Organism: Chlamydomonas reinhardtii
Source: MapMan bin assignment (PLAZA 5.0)

Genes assigned to this bin (1):
- CHLRE_05g234665v5 (uncharacterized protein)

MapMan bin: Vesicle trafficking > post-Golgi trafficking > clathrin coated vesicle (CCV) machinery > AP-4 vacuole cargo adaptor complex > large subunit beta (AP4B)
Identifier: 22.3.1.5.2
Parent bin: Vesicle trafficking > post-Golgi trafficking > clathrin coated vesicle (CCV) machinery > AP-4 vacuole cargo adaptor complex
